Organism: Tyrannus savana. Proteins placed by automatic annotation (unreviewed entries).

Sub-pathway: (S)-allantoin from urate
Step 1 of 3: factor independent urate hydroxylase (EC 1.7.3.3). Genes: Uox (TYRSAV_R06611, A0A7L0X3Y0)
  urate + O2 + H2O = 5-hydroxyisourate + H2O2 [RHEA:21368]

Pathway: urate degradation (purine metabolism) in Tyrannus savana.
